Nitrate reduction (assimilation) in Amycolatopsis alkalitolerans

Class: Nitrogen metabolism. Proteins placed by automatic annotation (unreviewed entries).

Member: assimilatory sulfite reductase (ferredoxin) (EC 1.8.7.1). Genes: nirB (FG385_22610, A0A5C4LW65)
  hydrogen sulfide + 6 oxidized [2Fe-2S]-[ferredoxin] + 3 H2O = sulfite + 6 reduced [2Fe-2S]-[ferredoxin] + 7 H(+) [RHEA:23132]
